Organism: Tuber aestivum. Proteins placed by automatic annotation (unreviewed entries).

Sub-pathway: D-ribose 5-phosphate from beta-D-ribopyranose
Step 2 of 2: ribokinase (EC 2.7.1.15). Genes: GSTUAT00006547001 (A0A292PRL5)
  D-ribose + ATP = D-ribose 5-phosphate + ADP + H(+) [RHEA:13697]

Pathway: D-ribose degradation (carbohydrate metabolism) in Tuber aestivum.
